# Protein biosynthesis > organelle machinery > mitochondrial ribosome biogenesis > large ribosomal subunit proteome > component uL13m

Organism: Arabidopsis thaliana
Source: MapMan bin assignment (MapMan store resource 532)

Genes assigned to this bin (1):
- AT3G01790 (Ribosomal protein L13 family protein)

Identifier: 17.6.1.2.11
Parent bin: Protein biosynthesis > organelle machinery > mitochondrial ribosome biogenesis > large ribosomal subunit proteome
